RNA biosynthesis > RNA polymerase II-dependent transcription > transcription initiation > TATA box-binding protein (TBP) regulation > TBP-associated factor (MOT1)
Sorghum bicolor, MapMan bin assignment (PLAZA 5.0)

Identifier: 15.3.3.6.2
Parent bin: RNA biosynthesis > RNA polymerase II-dependent transcription > transcription initiation > TATA box-binding protein (TBP) regulation

Genes assigned to this bin (1):
- LOC8065326 (TATA-binding protein-associated factor BTAF1)
